One subsystem of EMBL GEMs Microbacterium ketosireducens DSM 12510, a genome-scale metabolic model of Microbacterium ketosireducens DSM 12510: 20 reactions and 13 genes.
The model file names no subsystems; reactions are grouped by the subsystem or pathway that their identifiers have in BiGG, VMH, KEGG or MetaCyc, so a group may be only a fragment of its pathway.

- Acetyl-CoA + L-Homoserine <-> CoA + O Acetyl L homoserine in the cytosol. Homoserine O trans acetylase (EC 2.3.1.31), encoded by WP_045274802.1 or WP_045276067.1.
- Hydrogen sulfide + O Acetyl L homoserine -> Acetate + H+ + L-Homocysteine in the cytosol. O acetylhomoserine  thiol  lyase (EC 2.5.1.49), encoded by WP_045276067.1.
- S-Adenosyl-L-homocysteine + H2O <-> Adenosine + L-Homocysteine in the cytosol. Adenosylhomocysteinase (EC 3.3.1.1), encoded by WP_045275282.1.
- L-Homocysteine + L-Serine -> L-Cystathionine + H2O in the cytosol. Cystathionine beta synthase (EC 4.2.1.22), encoded by WP_084613317.1.
- L-Cystathionine + H2O -> 2-Oxobutanoate + L-Cysteine + Ammonium in the cytosol. Cystathionine g lyase (EC 4.4.1.1), encoded by WP_045275363.1.
- L-Cysteine + O-Succinyl-L-homoserine -> L-Cystathionine + H+ + Succinate in the cytosol. O-succinylhomoserine lyase (L-cysteine) (EC 2.5.1.48), encoded by WP_045275363.1.
- L-Cystathionine + H2O -> L-Homocysteine + Ammonium + Pyruvate in the cytosol. Cystathionine b-lyase (EC 4.4.1.8), encoded by WP_045274799.1 or WP_045276983.1.
- S-Adenosyl-L-methionine + L-Homocysteine -> S-Adenosyl-L-homocysteine + H+ + L-Methionine in the cytosol. Homocysteine S-methyltransferase (EC 2.1.1.10), encoded by WP_045275622.1.
- S-Adenosyl-L-homocysteine + H2O -> Adenine + S-Ribosyl-L-homocysteine in the cytosol. S-adenosylhomocysteine nucleosidase (EC 3.2.2.9), encoded by WP_045274081.1.
- S-Adenosyl-L-methionine + Cytosine <-> S-Adenosyl-L-homocysteine + H+ + 5-Methylcytosine in the cytosol. Cytosine 5 methyltransferase (EC 2.1.1.37), no gene assigned.
- ATP + H2O + L-Methionine -> S-Adenosyl-L-methionine + Phosphate + Diphosphate in the cytosol. Methionine adenosyltransferase (EC 2.5.1.6), encoded by WP_045277051.1.
- H2O + L-Methionine -> 2-Oxobutanoate + Ammonium + Methanethiol in the cytosol. Methionine g lyase (EC 4.4.1.11), encoded by WP_045275363.1.
- Hydrogen peroxide + L-Methionine -> H2O + L-Methionine Sulfoxide in the cytosol. Methionine oxidation (spontaneous), spontaneous (no gene).
- L-Methionine Sulfoxide + Reduced thioredoxin -> H2O + L-Methionine + Oxidized thioredoxin in the cytosol. L-methionine-S-oxide reductase (EC 1.8.4.14), encoded by WP_045277317.1.
- Hydrogen peroxide + L-Methionine -> H2O + L-methionine-R-sulfoxide in the cytosol. Methionine oxidation 2 (spontaneous), spontaneous (no gene).
- L-methionine-R-sulfoxide + Reduced thioredoxin -> H2O + L-Methionine + Oxidized thioredoxin in the cytosol. L-methionine-R-sulfoxide reductase (EC 1.8.4.14), encoded by WP_045275174.1.
- 5-Methyltetrahydrofolate + L-Homocysteine -> H+ + L-Methionine + 5,6,7,8-Tetrahydrofolate in the cytosol. Methionine synthase (EC 2.1.1.13), encoded by WP_045277117.1.
- L-Homoserine + Succinyl-CoA -> CoA + O-Succinyl-L-homoserine in the cytosol. Homoserine O-succinyltransferase (EC 2.3.1.46), no gene assigned.
- Hydrogen sulfide + O-Succinyl-L-homoserine -> H+ + L-Homocysteine + Succinate in the cytosol. O-succinylhomoserine lyase (H2S) (EC 2.5.1.48), encoded by WP_045275363.1 or WP_045276067.1.
- H2O + O-Succinyl-L-homoserine -> 2-Oxobutanoate + H+ + Ammonium + Succinate in the cytosol. O succinylhomoserine lyase  elimination   reversible (EC 4.2.99.9), encoded by WP_045275363.1.

Subsystem: Methionine Metabolism